# Lipopolysaccharide biosynthesis - Simiduia litorea
KEGG pathway slio00540
Organism: Simiduia litorea (Prokaryotes > Bacteria > other Gammaproteobacteria > Simiduia)
Projected from a reference pathway through KEGG orthologs, so not all of it need apply to this organism.
Only part of this genome's gene assignments is listed here.
Class: Metabolism > Glycan biosynthesis and metabolism

KDO2-lipid A biosynthesis, Raetz pathway, LpxL-LpxM type (module M00060, partly present)
1. UDP-N-acetyl-alpha-D-glucosamine => UDP-3-O-(3-hydroxytetradecanoyl)-N-acetylglucosamine. (3R)-3-Hydroxytetradecanoyl-[acyl-carrier protein] + UDP-N-acetyl-alpha-D-glucosamine <=> Acyl-carrier protein + UDP-3-O-(3-hydroxytetradecanoyl)-N-acetylglucosamine (R04567, EC 2.3.1.129). Catalysed by UDP-N-acetylglucosamine acyltransferase: lpxA_1 (R50072_24110), lpxA_2 (R50072_24120).
2. UDP-3-O-(3-hydroxytetradecanoyl)-N-acetylglucosamine => UDP-3-O-(3-hydroxytetradecanoyl)-D-glucosamine. UDP-3-O-(3-hydroxytetradecanoyl)-N-acetylglucosamine + H2O <=> UDP-3-O-(3-hydroxytetradecanoyl)-D-glucosamine + Acetate (R04587, EC 3.5.1.108). Catalysed by UDP-3-O-[3-hydroxymyristoyl] N-acetylglucosamine deacetylase: lpxC (R50072_10010).
3. UDP-3-O-(3-hydroxytetradecanoyl)-D-glucosamine => UDP-2,3-bis(3-hydroxytetradecanoyl)glucosamine. UDP-3-O-(3-hydroxytetradecanoyl)-D-glucosamine + (3R)-3-Hydroxytetradecanoyl-[acyl-carrier protein] <=> UDP-2,3-bis(3-hydroxytetradecanoyl)glucosamine + Acyl-carrier protein (R04550, EC 2.3.1.191). Catalysed by UDP-3-O-[3-hydroxymyristoyl] glucosamine N-acyltransferase: lpxD (R50072_24140).
4. UDP-2,3-bis(3-hydroxytetradecanoyl)glucosamine => Lipid X. UDP-2,3-bis(3-hydroxytetradecanoyl)glucosamine + H2O <=> UMP + Lipid X (R04549, EC 3.6.1.54). Catalysed by UDP-2,3-diacylglucosamine hydrolase: lpxH (R50072_14840).
5. UDP-2,3-bis(3-hydroxytetradecanoyl)glucosamine + Lipid X => Lipid A disaccharide. UDP-2,3-bis(3-hydroxytetradecanoyl)glucosamine + Lipid X <=> UDP + Lipid A disaccharide (R04606, EC 2.4.1.182). Catalysed by lipid-A-disaccharide synthase: lpxB (R50072_24070).
6. Lipid A disaccharide => 2,3,2'3'-Tetrakis(3-hydroxytetradecanoyl)-D-glucosaminyl-1,6-beta-D-glucosamine 1,4'-bisphosphate. ATP + Lipid A disaccharide <=> ADP + 2,3,2'3'-Tetrakis(3-hydroxytetradecanoyl)-D-glucosaminyl-1,6-beta-D-glucosamine 1,4'-bisphosphate (R04657, EC 2.7.1.130). Catalysed by tetraacyldisaccharide 4'-kinase: lpxK (R50072_16800).
7. 2,3,2'3'-Tetrakis(3-hydroxytetradecanoyl)-D-glucosaminyl-1,6-beta-D-glucosamine 1,4'-bisphosphate => 3-Deoxy-D-manno-octulosonyl-lipid IV(A). 2,3,2'3'-Tetrakis(3-hydroxytetradecanoyl)-D-glucosaminyl-1,6-beta-D-glucosamine 1,4'-bisphosphate + CMP-3-deoxy-D-manno-octulosonate <=> 3-Deoxy-D-manno-octulosonyl-lipid IV(A) + CMP (R04658, EC 2.4.99.12). Catalysed by 3-deoxy-D-manno-octulosonic-acid transferase: waaA (R50072_36070).
8. 3-Deoxy-D-manno-octulosonyl-lipid IV(A) => KDO2-lipid IVA. 3-Deoxy-D-manno-octulosonyl-lipid IV(A) + CMP-3-deoxy-D-manno-octulosonate <=> KDO2-lipid IVA + CMP (R05074, EC 2.4.99.13). Catalysed by 3-deoxy-D-manno-octulosonic-acid transferase: waaA.
9. KDO2-lipid IVA => Lauroyl-KDO2-lipid IV(A). Reaction R05146.
10. Lauroyl-KDO2-lipid IV(A) => KDO2-lipid A. Reaction R05075.

Further reactions
  3-Deoxy-D-manno-octulosonyl-lipid IV(A) + CMP-3-deoxy-D-manno-octulosonate <=> Di[3-deoxy-D-manno-octulosonyl]-lipid IV(A) + CMP (R06285, EC 2.4.99.13). Catalysed by 3-deoxy-D-manno-octulosonic-acid transferase: waaA.
